Coenzyme metabolism > molybdenum cofactor biosynthesis > molybdopterin biosynthesis > molybdopterin synthase complex
Musa acuminata, MapMan bin assignment (PLAZA 5.0)

Identifier: 7.1.2.2
Parent bin: Coenzyme metabolism > molybdenum cofactor biosynthesis > molybdopterin biosynthesis
Child terms with annotated genes: Coenzyme metabolism > molybdenum cofactor biosynthesis > molybdopterin biosynthesis > molybdopterin synthase complex > catalytic component CNX6 (1); Coenzyme metabolism > molybdenum cofactor biosynthesis > molybdopterin biosynthesis > molybdopterin synthase complex > sulfur carrier component CNX7 (1)

Coenzyme metabolism > molybdenum cofactor biosynthesis > molybdopterin biosynthesis > molybdopterin synthase complex > catalytic component CNX6 (1):
Ma08_g25440

Coenzyme metabolism > molybdenum cofactor biosynthesis > molybdopterin biosynthesis > molybdopterin synthase complex > sulfur carrier component CNX7 (1):
Ma08_g29680
